Coenzyme metabolism > tetrapyrrol biosynthesis > 5-aminolevulinic acid formation > glutamyl-tRNA reductase regulation > regulatory factor (GluTRBP)
Setaria viridis, MapMan bin assignment (PLAZA 5.0)

Identifier: 7.12.1.3.2
Parent bin: Coenzyme metabolism > tetrapyrrol biosynthesis > 5-aminolevulinic acid formation > glutamyl-tRNA reductase regulation

Genes assigned to this bin (1):
- LOC117860801 (glutamyl-tRNA reductase-binding protein, chloroplastic)
